Organism: Fulvimarina endophytica. Proteins placed by automatic annotation (unreviewed entries).

Member: aldose 1-epimerase (EC 5.1.3.3). Genes: DYI37_12620 (A0A371X0Q7)
  alpha-D-glucose = beta-D-glucose [RHEA:10264]

Pathway: hexose metabolism (carbohydrate metabolism) in Fulvimarina endophytica.
